Organism: Erigeron canadensis
Source: MapMan bin assignment (PLAZA 5.0)

Genes assigned to this bin (4):
ECA232G2449 ECA238G1178 ECA246G0236 ECA234G3166

MapMan bin: Protein biosynthesis > organelle machinery > mitochondrial ribosome > large ribosomal subunit proteome > component mtRPL7/L12
Identifier: 17.7.1.1.8
Parent bin: Protein biosynthesis > organelle machinery > mitochondrial ribosome > large ribosomal subunit proteome
